Protoheme biosynthesis in Lederbergia lenta

Class: Porphyrin-containing compound metabolism. Proteins placed by automatic annotation (unreviewed entries).

Member: coproporphyrinogen III oxidase (coproporphyrin-forming) (EC 1.3.3.15). Genes: hemY (NCTC4824_03025, A0A2X4WE19)
  coproporphyrinogen III + 3 O2 = coproporphyrin III + 3 H2O2 [RHEA:43436]
Member: coproporphyrin ferrochelatase (EC 4.99.1.9). Genes: hemH (NCTC4824_03026, A0A2X4WCU6)
  Fe-coproporphyrin III + 2 H(+) = coproporphyrin III + Fe(2+) [RHEA:49572]
